Cytoskeleton organisation > microtubular network > Kinesin microtubule-based motor protein activities
Oryza sativa Japonica Group, MapMan bin assignment (MapMan store resource 541)

Identifier: 20.1.3
Parent bin: Cytoskeleton organisation > microtubular network
Child terms with annotated genes: Cytoskeleton organisation > microtubular network > Kinesin microtubule-based motor protein activities > motor protein (Kinesin-1) (1); Cytoskeleton organisation > microtubular network > Kinesin microtubule-based motor protein activities > motor protein (Kinesin-12) (5); Cytoskeleton organisation > microtubular network > Kinesin microtubule-based motor protein activities > motor protein (Kinesin-13) (2); Cytoskeleton organisation > microtubular network > Kinesin microtubule-based motor protein activities > motor protein (Kinesin-14) (16); Cytoskeleton organisation > microtubular network > Kinesin microtubule-based motor protein activities > motor protein (Kinesin-U) (2); Cytoskeleton organisation > microtubular network > Kinesin microtubule-based motor protein activities > motor protein (Kinesin-4) (1); Cytoskeleton organisation > microtubular network > Kinesin microtubule-based motor protein activities > motor protein (Kinesin-5) (1); Cytoskeleton organisation > microtubular network > Kinesin microtubule-based motor protein activities > motor protein (Kinesin-6) (1); Cytoskeleton organisation > microtubular network > Kinesin microtubule-based motor protein activities > motor protein (Kinesin-7) (9); Cytoskeleton organisation > microtubular network > Kinesin microtubule-based motor protein activities > motor protein (Kinesin-8) (2); Cytoskeleton organisation > microtubular network > Kinesin microtubule-based motor protein activities > motor protein (Kinesin-10) (3)

Cytoskeleton organisation > microtubular network > Kinesin microtubule-based motor protein activities > motor protein (Kinesin-1) (1):
- LOC4344521 (kinesin-like protein KIN-1)

Cytoskeleton organisation > microtubular network > Kinesin microtubule-based motor protein activities > motor protein (Kinesin-12) (5):
LOC4333349, LOC4352674, LOC9269802, LOC9270703, LOC_Os04g28260

Cytoskeleton organisation > microtubular network > Kinesin microtubule-based motor protein activities > motor protein (Kinesin-13) (2):
LOC4326684, LOC_Os05g06280

Cytoskeleton organisation > microtubular network > Kinesin microtubule-based motor protein activities > motor protein (Kinesin-14) (16):
KIN14H, KIN14I, LOC107278650, LOC4326167, LOC4327702, LOC4328800, LOC4331382, LOC4332578, LOC4338710, LOC4340497, LOC4342193, LOC4351096, LOC4352456, LOC4352796, LOC9267695, LOC_Os03g64415

Cytoskeleton organisation > microtubular network > Kinesin microtubule-based motor protein activities > motor protein (Kinesin-U) (2):
LOC4331654, LOC9270139

Cytoskeleton organisation > microtubular network > Kinesin microtubule-based motor protein activities > motor protein (Kinesin-4) (1):
KIN4A

Cytoskeleton organisation > microtubular network > Kinesin microtubule-based motor protein activities > motor protein (Kinesin-5) (1):
- LOC9268593 (kinesin-like protein KIN-5A)

Cytoskeleton organisation > microtubular network > Kinesin microtubule-based motor protein activities > motor protein (Kinesin-6) (1):
LOC4327984

Cytoskeleton organisation > microtubular network > Kinesin microtubule-based motor protein activities > motor protein (Kinesin-7) (9):
- LOC4350714 (kinesin-like protein KIN-7L)
- LOC4323990 (kinesin-like protein KIN-7A)
- LOC4336528 (kinesin-like protein KIN-7F)
- LOC4349100 (kinesin-like protein KIN-7K, chloroplastic)
- LOC4330897 (kinesin-like protein KIN-7D, chloroplastic)
- KIN7J (kinesin-like protein KIN-7J)
- LOC4330136 (putative inactive kinesin-like protein KIN-7B)
- LOC4330142 (kinesin-like protein KIN-7C)
- LOC4346235 (kinesin-like protein KIN-7H)

Cytoskeleton organisation > microtubular network > Kinesin microtubule-based motor protein activities > motor protein (Kinesin-8) (2):
- LOC4324211 (kinesin-like protein KIN-8A)
- LOC4334272 (kinesin-like protein KIN-8B)

Cytoskeleton organisation > microtubular network > Kinesin microtubule-based motor protein activities > motor protein (Kinesin-10) (3):
- LOC4335606 (kinesin-like protein KIN-10B)
- LOC4339007 (kinesin-like protein KIN-10C)
- LOC4331094 (kinesin-like protein KIN-10A)
